LPS lipid A biosynthesis in Vibrio cincinnatiensis DSM 19608

Class: Bacterial outer membrane biogenesis. Proteins placed by automatic annotation (unreviewed entries).

Member: glucosamine-1-phosphate N-acetyltransferase (EC 2.3.1.157); UDP-N-acetylglucosamine diphosphorylase (EC 2.7.7.23). Genes: glmU (SAMN02745782_02503, A0A1T4R9B0)
  alpha-D-glucosamine 1-phosphate + acetyl-CoA = N-acetyl-alpha-D-glucosamine 1-phosphate + CoA + H(+) [RHEA:13725]
  N-acetyl-alpha-D-glucosamine 1-phosphate + UTP + H(+) = UDP-N-acetyl-alpha-D-glucosamine + diphosphate [RHEA:13509]
Member: UDP-3-O-(3-hydroxymyristoyl)glucosamine N-acyltransferase (EC 2.3.1.191). Genes: lpxD (SAMN02745782_01088, A0A1T4MNL7)
  a UDP-3-O-[(3R)-3-hydroxyacyl]-alpha-D-glucosamine + a (3R)-hydroxyacyl-[ACP] = a UDP-2-N,3-O-bis[(3R)-3-hydroxyacyl]-alpha-D-glucosamine + holo-[ACP] + H(+) [RHEA:53836]
Member: lipid-A-disaccharide synthase (EC 2.4.1.182). Genes: lpxB (SAMN02745782_01085, A0A1T4MP34)
  a lipid X + a UDP-2-N,3-O-bis[(3R)-3-hydroxyacyl]-alpha-D-glucosamine = a lipid A disaccharide + UDP + H(+) [RHEA:67828]
